# Nutrient uptake > nitrogen assimilation > ammonium assimilation > glutamine synthetase activities

Organism: Oryza sativa Japonica Group
Source: MapMan bin assignment (MapMan store resource 541)

Nutrient uptake > nitrogen assimilation > ammonium assimilation > glutamine synthetase activities > cytosolic glutamine synthetase (GLN1) (3):
LOC4330649, LOC4332108, LOC4333896

Nutrient uptake > nitrogen assimilation > ammonium assimilation > glutamine synthetase activities > plastidial glutamine synthetase (GLN2) (1):
LOC4337272

Identifier: 25.1.4.1
Parent bin: Nutrient uptake > nitrogen assimilation > ammonium assimilation
Child terms with annotated genes: Nutrient uptake > nitrogen assimilation > ammonium assimilation > glutamine synthetase activities > cytosolic glutamine synthetase (GLN1) (3); Nutrient uptake > nitrogen assimilation > ammonium assimilation > glutamine synthetase activities > plastidial glutamine synthetase (GLN2) (1)
